Organism: Quercus lobata
Source: MapMan bin assignment (PLAZA 5.0)

SNF1-related SnRK1 complex (14):
- QL03p007686
- QL09p001089
- LOC115966890 (SNF1-related protein kinase catalytic subunit alpha KIN10-like)
- QL04p068501
- LOC115992914 (SNF1-related protein kinase regulatory subunit beta-2)
- LOC115976923 (SNF1-related protein kinase catalytic subunit alpha KIN10)
- LOC115994623 (sucrose nonfermenting 4-like protein)
- QL01p007443
- LOC115982864 (5'-AMP-activated protein kinase beta-2 subunit protein)
- QL10p003695
- QL03p007418
- LOC115967967 (SNF1-related protein kinase regulatory subunit gamma-1-like)
- KING1 (SNF1-related protein kinase regulatory subunit gamma 1)
- LOC115982889 (Cystathionine beta-synthase (CBS) protein)

SNF1-related (7):
SNRK2-8, LOC115972203, LOC115964020, QL06p048226, LOC115977499, LOC115968284, LOC115994936

SNF1-related (20):
CIPK23, LOC115953068, LOC115953426, LOC115973540, LOC115974868, LOC115976640, LOC115977071, LOC115977238, LOC115977239, LOC115977240, LOC115991863, LOC115992653, LOC115993747, LOC115994234, QL02p096903, QL05p047814, QL08p046801, QL12p039963, SIP1, SIP4

Subgroup 4 (18):
- CPK20 (calcium-dependent protein kinase 20)
- LOC115974546 (calcium-dependent protein kinase 29-like)
- LOC115975396 (calcium-dependent protein kinase 11-like)
- LOC115994577 (calcium-dependent protein kinase 28-like)
- LOC115952682 (calcium-dependent protein kinase 26-like)
- CPK33 (calcium-dependent protein kinase 33)
- LOC115953281 (calcium-dependent protein kinase 32-like)
- LOC115989695 (calcium-dependent protein kinase 21-like)
- LOC115975384 (calcium-dependent protein kinase 8-like)
- QL10p048279
- QL02p012818
- LOC115975367 (calcium-dependent protein kinase 1-like)
- LOC115987034 (calcium-dependent protein kinase 1-like)
- LOC115981340 (calcium-dependent protein kinase 34-like)
- CPK13 (calcium-dependent protein kinase 13)
- CDPK9 (calmodulin-like domain protein kinase 9)
- CPK6 (Calcium-dependent protein kinase family protein)
- QL10p014921

Subgroup 5 (5):
- CRK (CDPK-related kinase)
- LOC115952801 (CDPK-related kinase 1-like)
- LOC115955944 (CDPK-related kinase 3-like)
- LOC115967879 (CDPK-related kinase 5-like)
- QL09p007431

Subgroup 6 (3):
- LOC115969106 (serine/threonine-protein kinase PEPKR2-like)
- PEPKR1 (phosphoenolpyruvate carboxylase-related kinase 1)
- PEPKR2 (phosphoenolpyruvate carboxylase-related kinase 2)

PEP carboxylase (3):
LOC115995170, QL09p031195, QL03p031608

Subgroup 8 (1):
- QL04p050714

Subgroup 9 (1):
LOC115983595

MapMan bin: Protein modification > phosphorylation > CAMK protein kinase superfamily
Identifier: 18.4.5
Parent bin: Protein modification > phosphorylation
Child terms with annotated genes: Protein modification > phosphorylation > CAMK protein kinase superfamily > SNF1-related SnRK1 kinase complex (14); Protein modification > phosphorylation > CAMK protein kinase superfamily > SNF1-related protein kinase (SnRK2) (7); Protein modification > phosphorylation > CAMK protein kinase superfamily > SNF1-related protein kinase (SnRK3) (20); Protein modification > phosphorylation > CAMK protein kinase superfamily > protein kinase (CDPK) (18); Protein modification > phosphorylation > CAMK protein kinase superfamily > protein kinase (CRK) (5); Protein modification > phosphorylation > CAMK protein kinase superfamily > protein kinase (PEPRK) (3); Protein modification > phosphorylation > CAMK protein kinase superfamily > PEP carboxylase kinase (PPCK) (3); Protein modification > phosphorylation > CAMK protein kinase superfamily > protein kinase (CCaMK) (1); Protein modification > phosphorylation > CAMK protein kinase superfamily > protein kinase (GRIK) (1)
